A KEGG organism pathway
Organism: Leptospira tipperaryensis (Prokaryotes > Bacteria > Spirochaetota > Leptospira)
Derived from the reference map by orthology, which does not show that the pathway is active here.

[Reactions]
- L-Selenocysteine => L-Alanine + Hydrogen selenide. L-Selenocysteine + Reduced acceptor <=> Hydrogen selenide + L-Alanine + Acceptor (R03599, EC 4.4.1.16). Catalysed by cysteine desulfurase / selenocysteine lyase: A0128_15500, A0128_08215, A0128_20940.
- Selenate => Adenylyl selenate. ATP + Selenate <=> Diphosphate + Adenylyl selenate (R04929, EC 2.7.7.4). Catalysed by sulfate adenylyltransferase subunit 1: A0128_18735; sulfate adenylyltransferase subunit 2: A0128_18740.
- L-Selenocysteine => L-Selenocystathionine. O-Phosphorylhomoserine + L-Selenocysteine <=> L-Selenocystathionine + Orthophosphate (R04944, EC 2.5.1.48). Catalysed by cystathionine gamma-synthase: A0128_00525.
- Selenohomocysteine => L-Selenomethionine. Selenohomocysteine + 5-Methyltetrahydropteroyltri-L-glutamate <=> L-Selenomethionine + Tetrahydropteroyltri-L-glutamate (R09365, EC 2.1.1.13). Catalysed by 5-methyltetrahydrofolate--homocysteine methyltransferase: metH (A0128_20705).
- L-Selenomethionine => Selenomethionyl-tRNA(Met). ATP + L-Selenomethionine + tRNA(Met) <=> AMP + Diphosphate + Selenomethionyl-tRNA(Met) (R04773, EC 6.1.1.10). Catalysed by methionyl-tRNA synthetase: metG (A0128_16700).
- L-Selenocysteine => L-Selenocystathionine. O-Succinyl-L-homoserine + L-Selenocysteine <=> L-Selenocystathionine + Succinate (R04946, EC 2.5.1.48). Catalysed by cystathionine gamma-synthase: A0128_00525.
- Selenite => Hydrogen selenide. Hydrogen selenide + 3 NADP+ + 3 H2O <=> Selenite + 3 NADPH + 5 H+ (R03596, EC 1.8.1.9). Catalysed by thioredoxin reductase (NADPH): A0128_10880.
- Methylselenic acid => Methaneselenol. 2 NADPH + 2 H+ + Methylselenic acid <=> 2 NADP+ + 2 H2O + Methaneselenol (R09372, EC 1.8.1.9). Catalysed by thioredoxin reductase (NADPH): A0128_10880.

Name of this pathway: Selenocompound metabolism - Leptospira tipperaryensis
KEGG pathway laj00450
Class: Metabolism > Metabolism of other amino acids
